Organism: Solanum lycopersicum
Source: MapMan bin assignment (PLAZA 5.0)

Genes assigned to this bin (3):
- Solyc02g077460.3
- Solyc04g049460.2
- Solyc04g079750.4

MapMan bin: Coenzyme metabolism > lipoic acid biosynthesis > lipoyltransferase
Identifier: 7.15.2
Parent bin: Coenzyme metabolism > lipoic acid biosynthesis
